Purine biosynthesis in Tenacibaculum dicentrarchi AY7486TD

Genome GCA_001483385.1 (Bacteroidota); 15 of 20 orthologous groups present.

- PurF, Glutamine phosphoribosylpyrophosphate amidotransferase (COG0034; EC 2.4.2.14): AUW17_12035 (ALU75933.1, 632 aa)
  5-phospho-beta-D-ribosylamine + L-glutamate + diphosphate = 5-phospho-alpha-D-ribose 1-diphosphate + L-glutamine + H2O
- PurD, Phosphoribosylamine-glycine ligase (COG0151; EC 6.3.4.13): AUW17_00495 (ALU73868.1, 424 aa)
  5-phospho-beta-D-ribosylamine + glycine + ATP = N(1)-(5-phospho-beta-D-ribosyl)glycinamide + ADP + phosphate + H(+)
- PurN, Folate-dependent phosphoribosylglycinamide formyltransferase (COG0299; EC 2.1.2.2): AUW17_11300 (ALU75800.1, 195 aa)
  N(1)-(5-phospho-beta-D-ribosyl)glycinamide + (6R)-10-formyltetrahydrofolate = N(2)-formyl-N(1)-(5-phospho-beta-D-ribosyl)glycinamide + (6S)-5,6,7,8-tetrahydrofolate + H(+)
- PurL1, Phosphoribosylformylglycinamidine (FGAM) synthase, synthetase domain (COG0046; EC 6.3.5.3): AUW17_06025 (ALU74850.1, 1240 aa)
  N(2)-formyl-N(1)-(5-phospho-beta-D-ribosyl)glycinamide + L-glutamine + ATP + H2O = 2-formamido-N(1)-(5-O-phospho-beta-D-ribosyl)acetamidine + L-glutamate + ADP + phosphate + H(+)
- PurL2, Phosphoribosylformylglycinamidine (FGAM) synthase, glutamine amidotransferase domain (COG0047; EC 6.3.5.3): AUW17_06025 (ALU74850.1, 1240 aa)
  N(2)-formyl-N(1)-(5-phospho-beta-D-ribosyl)glycinamide + L-glutamine + ATP + H2O = 2-formamido-N(1)-(5-O-phospho-beta-D-ribosyl)acetamidine + L-glutamate + ADP + phosphate + H(+)
- PurM, Phosphoribosylaminoimidazole (AIR) synthetase (COG0150; EC 6.3.3.1): AUW17_09565 (ALU75495.1, 392 aa)
  2-formamido-N(1)-(5-O-phospho-beta-D-ribosyl)acetamidine + ATP = 5-amino-1-(5-phospho-beta-D-ribosyl)imidazole + ADP + phosphate + H(+)
- PurK, Phosphoribosylaminoimidazole carboxylase (NCAIR synthetase) (COG0026; EC 6.3.4.18): AUW17_10130 (ALU75591.1, 385 aa)
  5-amino-1-(5-phospho-beta-D-ribosyl)imidazole + hydrogencarbonate + ATP = 5-carboxyamino-1-(5-phospho-D-ribosyl)imidazole + ADP + phosphate + 2 H(+)
- PurE, Phosphoribosylcarboxyaminoimidazole (NCAIR) mutase (COG0041; EC 5.4.99.18): AUW17_10145 (ALU75594.1, 159 aa)
  5-carboxyamino-1-(5-phospho-D-ribosyl)imidazole + H(+) = 5-amino-1-(5-phospho-D-ribosyl)imidazole-4-carboxylate
- PurC, Phosphoribosylaminoimidazole-succinocarboxamide (SAICAR) synthase (COG0152; EC 6.3.2.6): AUW17_03780 (ALU74440.1, 315 aa)
  5-amino-1-(5-phospho-D-ribosyl)imidazole-4-carboxylate + L-aspartate + ATP = (2S)-2-[5-amino-1-(5-phospho-beta-D-ribosyl)imidazole-4-carboxamido]succinate + ADP + phosphate + 2 H(+)
- PurB, Adenylosuccinate lyase (COG0015; EC 4.3.2.2): AUW17_06465 (ALU74927.1, 447 aa)
  (1) N(6)-(1,2-dicarboxyethyl)-AMP = fumarate + AMP. (2) (2S)-2-[5-amino-1-(5-phospho-beta-D-ribosyl)imidazole-4-carboxamido]succinate = 5-amino-1-(5-phospho-beta-D-ribosyl)imidazole-4-carboxamide + fumarate
- PurH, Phosphoribosylaminoimidazolecarboxamide formyltransferase (AICAR transformylase) (COG0138; EC 2.1.2.3): AUW17_10790 (ALU75706.1, 508 aa)
  (6R)-10-formyltetrahydrofolate + 5-amino-1-(5-phospho-beta-D-ribosyl)imidazole-4-carboxamide = 5-formamido-1-(5-phospho-D-ribosyl)imidazole-4-carboxamide + (6S)-5,6,7,8-tetrahydrofolate
- PurA, Adenylosuccinate synthase (COG0104; EC 6.3.4.4): AUW17_05705 (ALU74795.1, 423 aa)
  IMP + L-aspartate + GTP = N(6)-(1,2-dicarboxyethyl)-AMP + GDP + phosphate + 2 H(+)
- GuaB, IMP dehydrogenase/GMP reductase (COG0516; EC 1.1.1.205): AUW17_06590 (ALU74945.1, 491 aa)
  IMP + NAD(+) + H2O = XMP + NADH + H(+)
- GuaA1, GMP synthase, glutamine amidotransferase domain (COG0518; EC 6.3.5.2): AUW17_02450 (ALU74195.1, 511 aa)
  XMP + L-glutamine + ATP + H2O = GMP + L-glutamate + AMP + diphosphate + 2 H(+)
- GuaA2, GMP synthase, PP-ATPase domain/subunit (COG0519; EC 6.3.5.2): AUW17_02450 (ALU74195.1, 511 aa)
  XMP + L-glutamine + ATP + H2O = GMP + L-glutamate + AMP + diphosphate + 2 H(+)
Not found in this genome: PurT (COG0027), PurU (COG0788), PurS (COG1828), PurP (COG1759), PurO (COG3363)
